Nitrogen metabolism in Plasmodium gonderi

Class: Energy metabolism. Proteins placed by automatic annotation (unreviewed entries).

Member: glutamate synthase (NADH) (EC 1.4.1.14). Genes: PGO_131550 (A0A1Y1JQX6)
  2 L-glutamate + NAD(+) = L-glutamine + 2-oxoglutarate + NADH + H(+) [RHEA:13753]
